Protein neddylation in Dissostichus mawsoni

Class: Protein modification. Proteins placed by automatic annotation (unreviewed entries).

Other members. Genes: F7725_016651 (A0A7J5Z6G3), F7725_001012 (A0A7J5ZJ84)
